Organism: Quercus lobata
Source: MapMan bin assignment (PLAZA 5.0)

Genes assigned to this bin (1):
- QL05p024873

MapMan bin: Vesicle trafficking > Golgi-ER retrograde trafficking > Coat protein I (COPI) coatomer machinery > coat protein complex > subunit beta2
Identifier: 22.2.1.1.2
Parent bin: Vesicle trafficking > Golgi-ER retrograde trafficking > Coat protein I (COPI) coatomer machinery > coat protein complex
